Protein translocation > chloroplast > inner envelope TIC translocation system > redox regulon complex > component Tic62
Trochodendron aralioides, MapMan bin assignment (PLAZA 5.0)

Identifier: 23.1.3.5.3
Parent bin: Protein translocation > chloroplast > inner envelope TIC translocation system > redox regulon complex

Genes assigned to this bin (1):
- TAR628G1306
